Pathway: Other glycan degradation - Pseudocitrobacter corydidari
KEGG pathway psgc00511
Organism: Pseudocitrobacter corydidari (Prokaryotes > Bacteria > Enterobacteria > Pseudocitrobacter)
The steps and any description are KEGG's general ones. This genome's genes are matched to them by orthology.
Class: Metabolism > Glycan biosynthesis and metabolism

## Genes
lacZ (G163CM_23840): Beta-galactosidase [K01190; EC 3.2.1.23]
G163CM_32330: hypothetical protein [K01191; EC 3.2.1.24]
G163CM_01710: N(4)-(Beta-N-acetylglucosaminyl)-L-asparaginase [K01444; EC 3.5.1.26]
